L-valine biosynthesis in Friedmanniomyces simplex

Class: Amino-acid biosynthesis. Proteins placed by automatic annotation (unreviewed entries).

Sub-pathway: L-valine from pyruvate
Step 1 of 4: acetolactate synthase (EC 2.2.1.6). Genes: B0A55_06404 (A0A4U0XJV8)
  2 pyruvate + H(+) = (2S)-2-acetolactate + CO2 [RHEA:25249]
Step 2 of 4: ketol-acid reductoisomerase (NADP(+)) (EC 1.1.1.86); ketol-acid reductoisomerase [NAD(P)(+)] (EC 1.1.1.383). Genes: B0A55_03121 (A0A4U0XKY5)
  (2R)-2,3-dihydroxy-3-methylbutanoate + NADP(+) = (2S)-2-acetolactate + NADPH + H(+) [RHEA:22068]
  (2R,3R)-2,3-dihydroxy-3-methylpentanoate + NADP(+) = (S)-2-ethyl-2-hydroxy-3-oxobutanoate + NADPH + H(+) [RHEA:13493]
Step 3 of 4: dihydroxy-acid dehydratase (EC 4.2.1.9). Genes: B0A55_10578 (A0A4U0WX00), B0A55_01784 (A0A4U0Y133)
  (2R,3R)-2,3-dihydroxy-3-methylpentanoate = (S)-3-methyl-2-oxopentanoate + H2O [RHEA:27694]
  (2R)-2,3-dihydroxy-3-methylbutanoate = 3-methyl-2-oxobutanoate + H2O [RHEA:24809]

Not placed at a step:
Other members. Genes: B0A55_01463 (A0A4U0XWP4)
